Organism: Secale cereale
Source: MapMan bin assignment (PLAZA 5.0)

Genes assigned to this bin (2):
- GWHGASIY037473
- GWHGASIY016616

MapMan bin: Photosynthesis > photophosphorylation > photosystem II > assembly > regulatory protein (Psb28)
Identifier: 1.1.1.3.9
Parent bin: Photosynthesis > photophosphorylation > photosystem II > assembly
